Organism: Chinchilla lanigera. Proteins placed by automatic annotation (unreviewed entries).

Sub-pathway: serotonin from L-tryptophan
Step 1 of 2: tryptophan 5-monooxygenase (EC 1.14.16.4). Genes: TPH1 (A0A8C2W9I0), TPH2 (A0A8C2YLF0)
  (6R)-L-erythro-5,6,7,8-tetrahydrobiopterin + L-tryptophan + O2 = 5-hydroxy-L-tryptophan + (4aS,6R)-4a-hydroxy-L-erythro-5,6,7,8-tetrahydrobiopterin [RHEA:16709]

Pathway: serotonin biosynthesis (aromatic compound metabolism) in Chinchilla lanigera.
